A KEGG organism pathway
Organism: Rathayibacter festucae (Prokaryotes > Bacteria > Actinomycetota > Rathayibacter)
The steps and any description are KEGG's general ones. This genome's genes are matched to them by orthology.

Genes
C1I64_00865: preprotein translocase subunit SecY [K03076]
C1I64_08100: preprotein translocase subunit SecG [K03075]
secD (C1I64_08505): protein translocase subunit SecD [K03072]
C1I64_08500: protein translocase subunit SecF [K03074]
yajC (C1I64_08510): preprotein translocase subunit YajC [K03210]
C1I64_01780: preprotein translocase YidC [K03217]
C1I64_16320: membrane protein insertase YidC [K03217]
C1I64_02565: preprotein translocase subunit SecA [K03070; EC 7.4.2.8]
C1I64_04550: signal recognition particle protein [K03106; EC 3.6.5.4]
ffs (C1I64_11535): signal recognition particle sRNA small type [K01983]
C1I64_04535: signal recognition particle-docking protein FtsY [K03110]
C1I64_07770: twin-arginine translocase TatA/TatE family subunit [K03116]
C1I64_03115: Sec-independent protein translocase TatB [K03117]
tatC (C1I64_07765): twin-arginine translocase subunit TatC [K03118]
lepB (C1I64_04625): signal peptidase I [K03100; EC 3.4.21.89]
lepB (C1I64_00925): signal peptidase I [K03100; EC 3.4.21.89]
lspA (C1I64_08840): signal peptidase II [K03101; EC 3.4.23.36]
C1I64_17860: signal peptidase I [K13280; EC 3.4.21.89]

The pathway described above: Protein export - Rathayibacter festucae
KEGG pathway rfs03060
Class: Genetic Information Processing > Folding, sorting and degradation
